Coccomyxa subellipsoidea C-169: enzymatic reactions outside pathways, EC 1.1

Source: CsubellipsoideaCyc

Reactions:
- D-glycerate + NADP+ <=> H+ + hydroxypyruvate + NADPH (EC 1.1.1; RXN0-300)
   enzyme: hydroxypyruvate reductase (NADP+), encoded by 14707; evidence: computational
- a 3-oxopimeloyl-[acp] methyl ester + NADPH + H+ => a (3R)-3-hydroxypimeloyl-[acp] methyl ester + NADP+ (EC 1.1.1.100; RXN-11480)
   enzyme: 3-oxo-pimeloyl-[acp] methyl ester reductase, encoded by 62958; evidence: computational
- a 3-oxoglutaryl-[acp] methyl ester + NADPH + H+ => a (3R)-3-hydroxyglutaryl-[acp] methyl ester + NADP+ (EC 1.1.1.100; RXN-11476)
   enzyme: 3-oxo-glutaryl-[acp] methyl ester reductase, encoded by 62958; evidence: computational
- a (5Z)-3-oxododec-5-enoyl-[acp] + NADPH + H+ => a (3R,5Z)-3-hydroxydodec-5-enoyl-[acp] + NADP+ (EC 1.1.1.100; RXN0-2142)
   enzyme: 3-oxo-cis-Δ5-dodecenoyl-[acp] reductase, encoded by 62958; evidence: computational
- aurachin B + NAD+ + H2O <=> 4-hydroxy-2-methyl-3-oxo-4-farnesyl-3,4-dihydroquinoline-1-oxide + NADH + H+ (EC 1.1.1.394; RXN-17420)
   enzyme: Aurachin B dehydrogenase, encoded by 47584; evidence: computational
- a (7Z)-3-oxotetradec-7-enoyl-[acp] + NADPH + H+ => a (3R,7Z)-3-hydroxytetradec-7-enoyl-[acp] + NADP+ (EC 1.1.1.100; RXN-10655)
   enzyme: 3-oxo-cis-Δ7-tetradecenoyl-[acp] reductase, encoded by 62958; evidence: computational
- choline + NADP+ <=> betaine aldehyde + NADPH + H+ (EC 1.1.1; RXN-12582)
   enzyme: choline monooxygenase (NADP), encoded by 34223, 18274; evidence: computational
- a (9Z)-3-oxohexadec-9-enoyl-[acp] + NADPH + H+ => a (3R,9Z)-3-hydroxyhexadec-9-enoyl-[acp] + NADP+ (EC 1.1.1.100; RXN-10659)
   enzyme: 3-oxo-cis-Δ9-hexadecenoyl-[acp] reductase, encoded by 62958; evidence: computational
- D-glucopyranose + NAD(P)+ <=> D-glucono-1,5-lactone + NAD(P)H + H+ (EC 1.1.1.47; GLUCOSE-1-DEHYDROGENASE-RXN)
   enzyme: glucose 1-dehydrogenase, encoded by 33046, 41609, 33049, 57204, 65976; evidence: computational
- cinnamyl alcohol + NADP+ <=> cinnamaldehyde + NADPH + H+ (EC 1.1.1.195; CINNAMYL-ALCOHOL-DEHYDROGENASE-RXN)
   enzyme: Cinnamyl-alcohol dehydrogenase, encoded by 53048, 26878; evidence: computational
- an 11-cis-3-hydroxyretinol-[retinoid-binding protein] + NADP+ <=> an 11-cis-3-hydroxyretinal-[retinoid-binding protein] + NADPH + H+ (EC 1.1.1; RXN-13369)
   enzyme: 11cis-3-hydroxyretinol dehydrogenase, encoded by 32388; evidence: computational
- a (2S)-2-hydroxycarboxylate + NAD+ <=> a 2-oxo carboxylate + NADH + H+ (EC 1.1.1.337; RXN-13927)
   enzyme: L-2-hydroxycarboxylate dehydrogenase (NAD+), encoded by 5658; evidence: computational
- a (3S)-11-cis-3-hydroxyretinol-[retinoid-binding protein] + NADP+ <=> a (3S)-11-cis-3-hydroxyretinal-[retinoid-binding protein] + NADPH + H+ (EC 1.1.1; RXN-13361)
   enzyme: (3S)-11cis-3-hydroxyretinol dehydrogenase, encoded by 32388; evidence: computational
- a uridine in tRNA + NADPH + H+ => a 5,6-dihydrouridine in tRNA + NADP+ (EC 1.1.1; RXN0-1281)
   enzyme: dihydrouridine synthase, encoded by 53924; evidence: computational
- (S)-malate + NADP+ <=> H+ + NADPH + oxaloacetate (EC 1.1.1.82; MALATE-DEHYDROGENASE-NADP+-RXN)
   enzyme: malate dehydrogenase (NADP), encoded by 5658, 36224; evidence: computational
- (2S)-3-sulfolactate + NAD+ <=> 3-sulfopyruvate + NADH + H+ (EC 1.1.1.310; RXN-11689)
   enzyme: S-sulfolactate dehydrogenase, encoded by 5658; evidence: computational
- NADP+ + pseudotropine <=> H+ + NADPH + tropinone (EC 1.1.1.236; TROPINONE-REDUCTASE-RXN)
   enzyme: tropinone reductase, encoded by 11248; evidence: computational
- tropine + NADP+ <=> tropinone + NADPH + H+ (EC 1.1.1.206; TROPINE-DEHYDROGENASE-RXN)
   enzyme: tropinone reductase, encoded by 11248; evidence: computational
- L-threonine + NAD+ => aminoacetone + CO2 + NADH (EC 1.1.1.103; RXN-14249)
   enzyme: L-threonine 3-dehydrogenase, encoded by 66520; evidence: computational
- L-threonine + NAD+ => L-2-amino-3-oxobutanoate + NADH + H+ (EC 1.1.1.103; THREODEHYD-RXN)
   enzyme: threonine dehydrogenase, encoded by 66520; evidence: computational
- 2-deoxy-scyllo-inosamine + NAD(P)+ <=> 3-amino-2,3-dideoxy-scyllo-inosose + NAD(P)H + H+ (EC 1.1.1.329; RXN-13118)
   enzyme: 2-deoxy-scyllo-inosamine dehydrogenase, encoded by 53380; evidence: computational
- (S)-lactaldehyde + NADP+ <=> methylglyoxal + NADPH + H+ (EC 1.1.1.283; 1.1.1.283-RXN)
   enzyme: methylglyoxal reductase (NADPH-dependent), encoded by 14612; evidence: computational
- histidinol + 2 NAD+ + H2O => L-histidine + 2 NADH + 3 H+ (EC 1.1.1.23; RXN-8001)
   enzyme: Histidinol dehydrogenase, encoded by 11988; evidence: computational
- (R)-1-aminopropan-2-ol + NAD+ <=> H+ + aminoacetone + NADH (EC 1.1.1.75; AMINOPROPDEHYDROG-RXN)
   enzyme: D-aminopropanol dehydrogenase, encoded by 11369; evidence: computational
- 5-α-androstan-3β,17β-diol + NADP+ <=> 17-β-hydroxy-5-α-androstan-3-one + NADPH + H+ (EC 1.1.1.210; 1.1.1.210-RXN)
   enzyme: Steroid Delta-isomerase, encoded by 56610; evidence: computational
- allyl alcohol + NADP+ <=> acrolein + NADPH + H+ (EC 1.1.1.54; ALLYL-ALCOHOL-DEHYDROGENASE-RXN)
   enzyme: acrolein aldehyde reductase, encoded by 26562, 56610; evidence: computational
- galactitol + NADP+ <=> D-galactopyranose + NADPH + H+ (EC 1.1.1.21; RXN-12078)
   enzyme: galactose reductase, encoded by 56610; evidence: computational
- 3-dehydroecdysone + NADPH + H+ <=> 3-epiecdysone + NADP+ (EC 1.1.1; RXN-14743)
   enzyme: 3-dehydroecdysone-3α-reductase, encoded by 35388, 48052, 26088, 41603, 41604, 41605, 53952, 62876, 62873; evidence: computational
- butan-1-ol + NADP+ <=> H+ + butan-1-al + NADPH (EC 1.1.1; ENZRXN-201-RXN)
   enzyme: butanal reductase, encoded by 56610; evidence: computational
- D-xylopyranose + NADP+ <=> D-xylonolactone + NADPH + H+ (EC 1.1.1.179; D-XYLOSE-1-DEHYDROGENASE-NADP+-RXN)
   enzyme: D-xylose dehydrogenase, encoded by 40909, 61084, 64103; evidence: computational
- an alditol + NAD(P)+ <=> an aldose + NAD(P)H + H+ (EC 1.1.1.21; ALDEHYDE-REDUCTASE-RXN)
   enzyme: Aldehyde reductase, encoded by 48592, 56609; evidence: computational
- 17β-estradiol + NAD(P)+ <=> estrone + NAD(P)H + H+ (EC 1.1.1.62; ESTRADIOL-17-BETA-DEHYDROGENASE-RXN)
   enzyme: estradiol-17β dehydrogenase / estrone reductase, encoded by 44462, 62874, 62877, 15921; evidence: computational
- an 11-β-hydroxysteroid + NADP+ <=> an 11-oxosteroid + NADPH + H+ (EC 1.1.1.146; 11-BETA-HYDROXYSTEROID-DEHYDROGENASE-RXN)
   enzyme: corticosteroid 11-beta-dehydrogenase, encoded by 15921; evidence: computational
- cortisol + NADP+ <=> cortisone + NADPH + H+ (EC 1.1.1; RXN-12085)
   enzyme: cortisol dehydrogenase, encoded by 15921; evidence: computational
- D-arabinono-1,4-lactone + oxygen => dehydro-D-arabinono-1,4-lactone + hydrogen peroxide (EC 1.1.3.37; 1.1.3.37-RXN)
   enzyme: D-arabinono-1,4-lactone oxidase, encoded by 61025; evidence: computational
- an 11-cis-retinol-[retinal-binding protein] + NAD+ <=> an 11-cis-retinal-[retinal-binding protein] + NADH + H+ (EC 1.1.1.315; RXN-12551)
   enzyme: 11-cis-retinol dehydrogenase, encoded by 39311; evidence: computational
- an all-trans retinol-[cellular-retinol-binding-protein] + NAD+ <=> an all-trans retinal-[cellular-retinol-binding-protein] + NADH + H+ (EC 1.1.1.105; RXN-12581)
   enzyme: all-trans-retinol dehydrogenase, encoded by 47510, 39311, 41971; evidence: computational
- D-arabitol + NADP+ <=> D-ribulose + NADPH + H+ (EC 1.1.1.287; RXN-7972)
   enzyme: D-arabinitol dehydrogenase (NADP(+)), encoded by 55647; evidence: computational
- D-arabitol + NADP+ <=> D-xylulose + NADPH + H+ (EC 1.1.1.287; RXN-7971)
   enzyme: D-arabinitol dehydrogenase (NADP(+)), encoded by 55647; evidence: computational
- D-glycerate + NAD+ <=> H+ + hydroxypyruvate + NADH (EC 1.1.1.29; GLYCERATE-DEHYDROGENASE-RXN)
   enzyme: hydroxypyruvate reductase, encoded by 23324; evidence: computational
- a secondary alcohol + NAD+ <=> a ketone + NADH + H+ (EC 1.1.1.1; RXN-12448)
   enzyme: alcohol dehydrogenase, encoded by 56587, 37346, 43252; evidence: computational
- UDP-N-acetyl-α-D-glucosaminouronate + NAD+ <=> UDP-2-acetamido-2-deoxy-α-D-ribo-hex-3-uluronate + NADH + H+ (EC 1.1.1.335; RXN-13585)
   enzyme: UDP-N-acetyl-2-amino-2-deoxyglucuronate dehydrogenase, encoded by 48058; evidence: computational
- a primary alcohol + NAD+ <=> an aldehyde + NADH + H+ (EC 1.1.1.1; ALCOHOL-DEHYDROG-GENERIC-RXN)
   enzyme: alcohol dehydrogenase, encoded by 56587, 37346, 43252; evidence: computational
- (R)-2-hydroxyglutarate + an oxidized electron carrier <=> 2-oxoglutarate + a reduced two electron carrier (EC 1.1.99.39; RXN-14932)
   enzyme: D-2-hydroxyglutarate dehydrogenase, encoded by 46474; evidence: computational
- (R)-3-hydroxybutanoate + NAD+ <=> acetoacetate + NADH + H+ (EC 1.1.1.30; 3-HYDROXYBUTYRATE-DEHYDROGENASE-RXN)
   enzyme: 3-hydroxybutyrate dehydrogenase, encoded by 61155; evidence: computational
- (S)-3-hydroxybutanoyl-CoA + NAD+ <=> acetoacetyl-CoA + NADH + H+ (EC 1.1.1.35; RXN-11662)
   enzyme: (S)-3-hydroxybutanoyl-CoA dehydrogeanse, encoded by 37630; evidence: computational
- xylitol + NAD+ <=> L-xylulose + NADH + H+ (EC 1.1.1.15; RXN-11825)
   enzyme: D-xylitol 2-dehydrogenase, encoded by 53616; evidence: computational
- (S)-3-hydroxyhexanoyl-CoA + NAD+ <=> 3-oxohexanoyl-CoA + NADH + H+ (EC 1.1.1.35; RXN-12570)
   enzyme: 3-hydroxyhexanoyl-CoA dehydrogenase, encoded by 37630; evidence: computational
- ribitol + NAD+ <=> D-ribulose + NADH + H+ (EC 1.1.1.56; RIBITOL-2-DEHYDROGENASE-RXN)
   enzyme: ribitol dehydrogenase, encoded by 53616; evidence: computational
- an oxidized electron carrier + glycolate <=> a reduced two electron carrier + glyoxylate (EC 1.1.99.14; GLYCOLATEDEHYDRO-RXN)
   enzyme: glycolate oxidase, encoded by 23316; evidence: computational
- L-iditol + NAD+ <=> keto-L-sorbose + NADH + H+ (EC 1.1.1.14; L-IDITOL-2-DEHYDROGENASE-RXN)
   enzyme: L-iditol dehydrogenase, encoded by 53616; evidence: computational
- (13E)-(15S)-11-α,15-dihydroxy-9-oxoprost-13-enoate + NADP+ <=> (13E)-11-α-hydroxy-9,15-dioxoprost-13-enoate + NADPH + H+ (EC 1.1.1.197; 1.1.1.197-RXN)
   enzyme: 15-hydroxyprostaglandin dehydrogenase (NADP(+)), encoded by 55771; evidence: computational
- D-sorbitol + NAD+ <=> keto-D-fructose + NADH + H+ (EC 1.1.1.14; RXN-7644)
   enzyme: D-sorbitol 2-dehydrogenase, encoded by 53616; evidence: computational
- D-gluconate 6-phosphate + NAD(P)+ <=> 2-dehydro-6-phospho-D-gluconate + NAD(P)H + H+ (EC 1.1.1.43; 1.1.1.43-RXN)
   enzyme: 2-keto-6-phosphogluconate reductase, encoded by 32829; evidence: computational
- prostaglandin F2α + NADP+ <=> NADPH + prostaglandin E2 + H+ (EC 1.1.1.189; PROSTAGLANDIN-E2-9-REDUCTASE-RXN)
   enzyme: Prostaglandin-E(2) 9-reductase, encoded by 55771; evidence: computational
- a secondary alcohol + NADP+ <=> a ketone + NADPH + H+ (EC 1.1.1.184; CARBONYL-REDUCTASE-NADPH-RXN)
   enzyme: Carbonyl reductase (NADPH), encoded by 55771, 38602; evidence: computational
- 1-octanol + an oxidized electron carrier <=> 1-octanal + a reduced two electron carrier (EC 1.1.99; R221-RXN)
   enzyme: octanol dehydrogenase, encoded by 60347; evidence: computational
- glycolate + NAD+ <=> H+ + NADH + glyoxylate (EC 1.1.1.26; GLYCOLATE-REDUCTASE-RXN)
   enzyme: glycolate dehydrogenase, encoded by 37061; evidence: computational
- 5-dehydro-D-gluconate + NAD(P)H + H+ => D-gluconate + NAD(P)+ (EC 1.1.1.69; GLUCONATE-5-DEHYDROGENASE-RXN)
   enzyme: 5-keto-D-gluconate 5-reductase, encoded by 17992; evidence: computational
- oxygen + an (S)-2-hydroxycarboxylate => hydrogen peroxide + a 2-oxo carboxylate (EC 1.1.3.15; S-2-HYDROXY-ACID-OXIDASE-RXN)
   enzyme: (S)-2-hydroxy-acid oxidase, encoded by 28454; evidence: computational
- a polyhydroxylated tetraketide α-pyrone + NADP+ <=> a hydroxylated tetraketide α-pyrone + NADPH + H+ (EC 1.1.1; RXN-12182)
   enzyme: tetraketide α-pyrone reductase, encoded by 59575; evidence: computational
- a 3β-hydroxy-4α-carboxysteroid + NAD(P)+ <=> a 3-oxosteroid + NAD(P)H + CO2 (EC 1.1.1.170; RXN-13926)
   enzyme: 3-beta-hydroxysteroid-4-alpha-carboxylate 3-dehydrogenase(decarboxylating), encoded by 54657; evidence: computational
- L-serine + NADP+ => 2-aminoacetaldehyde + NADPH + CO2 (EC 1.1.1.276; RXN-16003)
   enzyme: Serine 3-dehydrogenase (NADP(+)), encoded by 17905; evidence: computational
- (2R,3S)-3-isopropylmalate + NAD+ => 4-methyl-2-oxopentanoate + CO2 + NADH (EC 1.1.1.85; RXN-13158)
   enzyme: isopropylmalate dehydrogenase, encoded by 54299; evidence: computational
- glycerol + NADP+ <=> D-glyceraldehyde + NADPH + H+ (EC 1.1.1.372; GLYCEROL-DEHYDROGENASE-NADP+-RXN)
   enzyme: D-glyceraldehyde reductase, encoded by 38602; evidence: computational
- androstan-3α,17β-diol + NAD+ <=> 5-dihydrotestosterone + NADH + H+ (EC 1.1.1.53; 1.1.1.53-RXN)
   enzyme: 3-alpha(or 20-beta)-hydroxysteroid dehydrogenase, encoded by 20662; evidence: computational
- a (2R)-2-hydroxycarboxylate + NADP+ <=> a 2-oxo carboxylate + NADPH + H+ (EC 1.1.1.272; 1.1.1.272-RXN)
   enzyme: (D)-2-hydroxyacid dehydrogenase (NADP+), encoded by 32746; evidence: computational
- (S)-2-hydroxyglutarate + an oxidized electron carrier <=> 2-oxoglutarate + a reduced two electron carrier (EC 1.1.99.2; 2-HYDROXYGLUTARATE-DEHYDROGENASE-RXN)
   enzyme: L-2-hydroxyglutarate dehydrogenase, encoded by 15367, 46474; evidence: computational
- L-gulono-1,4-lactone + oxygen => L-ascorbate + hydrogen peroxide + H+ (EC 1.1.3.8; RXN-13689)
   enzyme: L-gulonolactone oxidase, encoded by 57084, 40439; evidence: computational
- perakine + NADPH + H+ => raucaffrinoline + NADP+ (EC 1.1.1.317; RXN-12673)
   enzyme: perakine reductase, encoded by 26837, 25823, 32065; evidence: computational
- a long-chain fatty alcohol + oxygen => a long-chain fatty aldehyde + hydrogen peroxide (EC 1.1.3.20; LONG-CHAIN-ALCOHOL-OXIDASE-RXN)
   enzyme: long-chain-alcohol oxidase, encoded by 12194, 1226; evidence: computational
- 3-hydroxy-indole-3-butyryl-CoA <=> 3-keto-indole-3-butyryl-CoA (EC 1.1; RXN-9811)
   enzyme: 54002, encoded by 54002; evidence: computational
- NADP+ + pyridoxine <=> H+ + NADPH + pyridoxal (EC 1.1.1.65; PYRIDOXINE-4-DEHYDROGENASE-RXN)
   enzyme: pyridoxine 4-dehydrogenase/pyridoxal reductase, encoded by 19957, 38540, 14065, 36406; evidence: computational
- prostaglandin F2α + NADP+ <=> H+ + NADPH + prostaglandin D2 (EC 1.1.1.188; 1.1.1.188-RXN)
   enzyme: Aldo-keto reductase family 1 member C3, encoded by 28699, 18799; evidence: computational
- N-(3-hydroxybutan-2-yl)acetamide + NADP+ <=> N-(3-oxobutan-2-yl)acetamide + NADPH + H+ (EC 1.1.1; RXN-15017)
   enzyme: N-(3-oxobutan-2-yl)acetamide dehydrogenase, encoded by 66712; evidence: computational
- isobutanal + NADPH + H+ => isobutanol + NADP+ (EC 1.1.1; RXN0-7119)
   enzyme: isobutyraldehyde reductase, encoded by 36147; evidence: computational
- all-trans-retinol + NADP+ <=> all-trans-retinal + NADPH + H+ (EC 1.1.1.300; RXN-10841)
   enzyme: all-trans-retinol dehydrogenase, encoded by 57185, 66319, 13566, 19874, 52566, 43947, 57652, 45921, 35043, 67393, 6661, 53488, 39265; evidence: computational
- sn-glycerol 3-phosphate + FAD <=> glycerone phosphate + FADH2 (EC 1.1.99.5; RXN-6841)
   enzyme: 27656, encoded by 27656; evidence: computational
- ubiquinone-8 + sn-glycerol 3-phosphate + sn-glycerol 3-phosphate + ubiquinone-8 <=> glycerone phosphate + ubiquinol-8 + ubiquinol-8 + glycerone phosphate (EC 1.1.5.3; GLYC3PDEHYDROG-RXN)
   enzyme: Glycerol-3-phosphate dehydrogenase, encoded by 27656; evidence: computational
- dTDP-β-L-rhamnose + NADP+ <=> dTDP-4-dehydro-β-L-rhamnose + NADPH + H+ (EC 1.1.1.133; DTDPDEHYRHAMREDUCT-RXN)
   enzyme: dTDP-4-dehydrorhamnose reductase, encoded by 20470, 28172; evidence: computational
- sn-glycerol 3-phosphate + an oxidized electron carrier + an oxidized electron carrier + sn-glycerol 3-phosphate <=> glycerone phosphate + a reduced two electron carrier + a reduced two electron carrier + glycerone phosphate (EC 1.1.99.5; GLYCEROL-3-PHOSPHATE-DEHYDROGENASE-RXN)
   enzyme: 27656, encoded by 27656; evidence: computational
- a ubiquinone + sn-glycerol 3-phosphate [in] => a ubiquinol + glycerone phosphate [in] (EC 1.1.5.3; RXN0-5260)
   enzyme: sn-glycerol 3-phosphate:ubiquinone oxidoreductase, encoded by 27656; evidence: computational
- D-threo-isocitrate + NADP+ <=> 2-oxoglutarate + CO2 + NADPH (EC 1.1.1.42; ISOCITDEH-RXN)
   enzyme: isocitrate dehydrogenase, encoded by 57881; evidence: computational
- UDP-N-acetyl-α-D-fucosamine + NAD(P)+ <=> UDP-2-acetamido-2,6-dideoxy-α-D-xylo-hex4-ulose + NAD(P)H + H+ (EC 1.1.1; RXN-14769)
   enzyme: UDP-N-acetyl-α-D-fucosamine dehydrogenase, encoded by 11508; evidence: computational
- 2-phenylethanol + NADP+ <=> phenylacetaldehyde + NADPH + H+ (EC 1.1.1; RXN-13536)
   enzyme: phenylacetaldehyde reductase, encoded by 36946, 61281, 61282; evidence: computational
- oxaloacetate + H+ => pyruvate + CO2 (EC 1.1.1.38, 4.1.1.3; OXALODECARB-RXN)
   enzyme: oxaloacetate decarboxylase, encoded by 18754, 14881, 18832; evidence: computational
- glyoxylate + NADPH + H+ => glycolate + NADP+ (EC 1.1.1.79; GLYOXYLATE-REDUCTASE-NADP+-RXN)
   enzyme: glyoxylate reductase, encoded by 14707; evidence: computational
- D-glycerate + NAD(P)+ <=> tartronate semialdehyde + NAD(P)H + H+ (EC 1.1.1.60; TSA-REDUCT-RXN)
   enzyme: tartronate semialdehyde reductase, encoded by 52447; evidence: computational
